Arginine biosynthesis - Pandoraea commovens
KEGG pathway pcom00220
Organism: Pandoraea commovens (Prokaryotes > Bacteria > Betaproteobacteria > Pandoraea)
The steps and any description are KEGG's general ones. This genome's genes are matched to them by orthology.
Class: Metabolism > Amino acid metabolism

## Ornithine biosynthesis, glutamate => ornithine (module M00028, complete in this genome)
(1) L-Glutamate => N-Acetyl-L-glutamate. Acetyl-CoA + L-Glutamate <=> CoA + N-Acetyl-L-glutamate (R00259, EC 2.3.1.1). Catalysed by glutamate N-acetyltransferase / amino-acid N-acetyltransferase: argJ (NTU39_23870); amino-acid N-acetyltransferase: argA (NTU39_11585).
(2) N-Acetyl-L-glutamate => N-Acetyl-L-glutamate 5-phosphate. ATP + N-Acetyl-L-glutamate <=> ADP + N-Acetyl-L-glutamate 5-phosphate (R02649, EC 2.7.2.8). Catalysed by acetylglutamate kinase: argB (NTU39_01550).
(3) N-Acetyl-L-glutamate 5-phosphate => N-Acetyl-L-glutamate 5-semialdehyde. N-Acetyl-L-glutamate 5-semialdehyde + Orthophosphate + NADP+ <=> N-Acetyl-L-glutamate 5-phosphate + NADPH + H+ (R03443, EC 1.2.1.38). Catalysed by N-acetyl-gamma-glutamyl-phosphate reductase: argC (NTU39_04840), argC (NTU39_07990).
(4) N-Acetyl-L-glutamate 5-semialdehyde => N-Acetylornithine. N-Acetylornithine + 2-Oxoglutarate <=> N-Acetyl-L-glutamate 5-semialdehyde + L-Glutamate (R02283, EC 2.6.1.11). Catalysed by acetylornithine/N-succinyldiaminopimelate aminotransferase: NTU39_20935.
(5) N-Acetylornithine => L-Ornithine. N-Acetylornithine + H2O <=> Acetate + L-Ornithine (R00669, EC 3.5.1.16). Catalysed by acetylornithine deacetylase: argE (NTU39_15755). Alternatively: N-Acetylornithine + L-Glutamate <=> L-Ornithine + N-Acetyl-L-glutamate (R02282, EC 2.3.1.35). Catalysed by glutamate N-acetyltransferase / amino-acid N-acetyltransferase: argJ.

## Arginine biosynthesis, ornithine => arginine (module M00844, complete in this genome)
(1) Carbamoyl phosphate + L-Ornithine => L-Citrulline. Carbamoyl phosphate + L-Ornithine <=> Orthophosphate + L-Citrulline (R01398, EC 2.1.3.3). Catalysed by ornithine carbamoyltransferase: argF (NTU39_21235).
(2) L-Citrulline + L-Aspartate => N-(L-Arginino)succinate. ATP + L-Citrulline + L-Aspartate <=> AMP + Diphosphate + N-(L-Arginino)succinate (R01954, EC 6.3.4.5). Catalysed by argininosuccinate synthase: argG (NTU39_02110).
(3) N-(L-Arginino)succinate => L-Arginine + Fumarate. N-(L-Arginino)succinate <=> Fumarate + L-Arginine (R01086, EC 4.3.2.1). Catalysed by argininosuccinate lyase: argH (NTU39_07500), argH (NTU39_13205), NTU39_13750.

## Ornithine-ammonia cycle (module M00978, partly present)
(1) Ammonia => L-Glutamine. ATP + L-Glutamate + Ammonia <=> ADP + Orthophosphate + L-Glutamine (R00253, EC 6.3.1.2). Catalysed by glutamine synthetase: glnA (NTU39_11400).
(2) L-Glutamine => Carbamoyl phosphate. 2 ATP + L-Glutamine + HCO3- + H2O <=> 2 ADP + Orthophosphate + L-Glutamate + Carbamoyl phosphate (R00575, EC 6.3.5.5). Catalysed by carbamoyl-phosphate synthase large subunit: carB (NTU39_18105); carbamoyl-phosphate synthase small subunit: carA (NTU39_18115).
(3) Carbamoyl phosphate => L-Citrulline. Reaction R01398 (argF), as in step 1 of module M00844.
(4) L-Citrulline => N-(L-Arginino)succinate. Reaction R01954 (argG), as in step 2 of module M00844.
(5) N-(L-Arginino)succinate => L-Arginine. Reaction R01086 (argH, NTU39_13750), as in step 3 of module M00844.
(6) L-Arginine => CO2 + Ammonia. Reaction R13308. No gene is listed for this step.

## Further reactions
N-Acetyl-L-citrulline => L-Citrulline. N-Acetyl-L-citrulline + H2O <=> Acetate + L-Citrulline (R09107, EC 3.5.1.16). Catalysed by acetylornithine deacetylase: argE.
L-Glutamate <=> Ammonia. L-Glutamate + NAD+ + H2O <=> 2-Oxoglutarate + Ammonia + NADH + H+ (R00243, EC 1.4.1.2, 1.4.1.3). Catalysed by glutamate dehydrogenase (NAD(P)+): NTU39_04780; glutamate dehydrogenase: NTU39_18415.
L-Glutamate <=> Ammonia. L-Glutamate + NADP+ + H2O <=> 2-Oxoglutarate + Ammonia + NADPH + H+ (R00248, EC 1.4.1.3, 1.4.1.4). Catalysed by glutamate dehydrogenase (NAD(P)+): NTU39_04780; glutamate dehydrogenase (NADP+): gdhA (NTU39_00565).
L-Glutamine => Ammonia. L-Glutamine + H2O <=> L-Glutamate + Ammonia (R00256, EC 6.3.5.5). Catalysed by carbamoyl-phosphate synthase large subunit: carB; carbamoyl-phosphate synthase small subunit: carA.
Urea => Ammonia + HCO3-. Urea + 2 H2O <=> HCO3- + 2 Ammonia (R13420, EC 3.5.1.5). Catalysed by urease subunit alpha: ureC (NTU39_01795); urease subunit beta: NTU39_01800; urease subunit gamma: NTU39_01810.
2-Oxoglutarate => L-Glutamate. L-Alanine + 2-Oxoglutarate <=> Pyruvate + L-Glutamate (R00258, EC 2.6.1.2). Catalysed by alanine-synthesizing transaminase: NTU39_11895.

## Modules complete in this genome
Ornithine biosynthesis, glutamate => ornithine (M00028)
Arginine biosynthesis, ornithine => arginine (M00844)
